Transmission across Chemical Synapses

Organism: Canis familiaris
Source: Reactome R-CFA-112315; GO: chemical synaptic transmission (GO:0007268)

Inferred computationally, by protein orthology, from the curated human pathway; names of forms and residue numbers follow that pathway's proteins.

Parent pathway: Neuronal System
Sub-pathways:
- Presynaptic depolarization and calcium channel opening (followed by: Neurotransmitter release cycle)
- Neurotransmitter release cycle (followed by: Neurotransmitter receptors and postsynaptic signal transmission; Neurotransmitter uptake and metabolism In glial cells; Neurotransmitter clearance)
- Neurotransmitter uptake and metabolism In glial cells (followed by: Neurotransmitter release cycle)
- Neurotransmitter clearance
- Neurotransmitter receptors and postsynaptic signal transmission

Members (sub-pathways included) (167): A0A8I3PNY6, A0A8I3QNS7, A0A8I3RYN2, ABAT, ACTN2, ADCY1, ADCY2, ADCY3, ADCY4, ADCY5, ADCY6, ADCY7, ADCY8, ADCY9, AKAP5, ALDH2, ALDH5A1, APBA1, ARL6IP5, CACNA1A, CACNA1E, CACNA2D2, CACNA2D3, CACNB1, CACNB2, CACNB3, CACNB4, CACNG2, CACNG3, CACNG4, CACNG8, CAMK1, CAMK2A, CAMK2B, CAMK2G, CAMKK1, CAMKK2, CASK, CHAT, CHRNA1, CHRNA2, CHRNA3, CHRNA4, CHRNA5, CHRNA6, CHRNA7, CHRNA9, CHRNB2, CHRNB3, CHRNB4, CHRND, CHRNE, CHRNG, COMT, CREB1, DLG2, DLG3, DLG4, EPB41L1, GABBR1, GABBR2, GABRA1, GABRA2, GABRA3, GABRA4, GABRA5, GABRA6, GABRB1, GABRB2, GABRB3, GABRG2, GABRG3, GABRQ, GABRR2, GAD2, GLRA1, GLRA2, GLRA3, GLRB, GLS, GLS2, GLUL, GNAI1, GNAI2, GNAI3, GNAL, GNAT3, GNB1, GNB2, GNB3, GNB4, GNB5, GNG11, GNG13, GNG2, GNG3, GNG4, GNG8, GNGT1, GNGT2, GRIA1, GRIA3, GRIA4, GRIK1, GRIK2, GRIK3, GRIK4, GRIK5, GRIN1, GRIN2A, GRIN2B, GRIN2C, GRIN2D, GRIN3A, HTR3A, HTR3B, HTR3C, KCNJ10, KCNJ12, KCNJ15, KCNJ16, KCNJ2, KCNJ3, KCNJ6, KCNJ9, LIN7A, LIN7B, LIN7C, LOC100856260, LOC106560171, LOC119877015, LOC478649, LRRC7, MAOA, MDM2, MYO6, NCALD, NEFL, PLCB1, PLCB2, PLCB3, RAB3A, RPS6KA1, RPS6KA2, RPS6KA6, SLC17A7, SLC18A2, SLC18A3, SLC1A1, SLC1A2, SLC1A3, SLC1A6, SLC1A7, SLC22A1, SLC22A2, SLC32A1, SLC38A1, SLC38A2, SLC5A7, SLC6A1, SLC6A11, SLC6A12, SLC6A13, SLC6A3, SLC6A4, SYT1, VAMP2